Pathway: Lysine biosynthesis - Emiliania huxleyi
KEGG pathway ehx00300
Organism: Emiliania huxleyi (Eukaryotes > Protists > other Eukaryota > Haptophyta)
Derived from the reference map by orthology, which does not show that the pathway is active here.
Class: Metabolism > Amino acid metabolism

Lysine biosynthesis, DAP aminotransferase pathway, aspartate => lysine (module M00527, complete in this genome)
1) L-Aspartate => 4-Phospho-L-aspartate. ATP + L-Aspartate <=> ADP + 4-Phospho-L-aspartate (R00480, EC 2.7.2.4). Catalysed by aspartate kinase: EMIHUDRAFT_71644, EMIHUDRAFT_75153; bifunctional aspartokinase / homoserine dehydrogenase 1: EMIHUDRAFT_456186.
2) 4-Phospho-L-aspartate => L-Aspartate 4-semialdehyde. L-Aspartate 4-semialdehyde + Orthophosphate + NADP+ <=> 4-Phospho-L-aspartate + NADPH + H+ (R02291, EC 1.2.1.11). Catalysed by aspartate-semialdehyde dehydrogenase: EMIHUDRAFT_454120.
3) L-Aspartate 4-semialdehyde => (2S,4S)-4-Hydroxy-2,3,4,5-tetrahydrodipicolinate. L-Aspartate 4-semialdehyde + Pyruvate <=> (2S,4S)-4-Hydroxy-2,3,4,5-tetrahydrodipicolinate + H2O (R10147, EC 4.3.3.7). Catalysed by 4-hydroxy-tetrahydrodipicolinate synthase: EMIHUDRAFT_221428.
4) (2S,4S)-4-Hydroxy-2,3,4,5-tetrahydrodipicolinate => 2,3,4,5-Tetrahydrodipicolinate. 2,3,4,5-Tetrahydrodipicolinate + NAD+ + H2O <=> (2S,4S)-4-Hydroxy-2,3,4,5-tetrahydrodipicolinate + NADH + H+ (R04198, EC 1.17.1.8). Catalysed by 4-hydroxy-tetrahydrodipicolinate reductase: DHPR (EMIHUDRAFT_631974). Alternatively: 2,3,4,5-Tetrahydrodipicolinate + NADP+ + H2O <=> (2S,4S)-4-Hydroxy-2,3,4,5-tetrahydrodipicolinate + NADPH + H+ (R04199, EC 1.17.1.8). Catalysed by 4-hydroxy-tetrahydrodipicolinate reductase: DHPR.
5) 2,3,4,5-Tetrahydrodipicolinate <=> LL-2,6-Diaminoheptanedioate. LL-2,6-Diaminoheptanedioate + 2-Oxoglutarate <=> 2,3,4,5-Tetrahydrodipicolinate + L-Glutamate + H2O (R07613, EC 2.6.1.83). Catalysed by LL-diaminopimelate aminotransferase: EMIHUDRAFT_370252, EMIHUDRAFT_456646.
6) LL-2,6-Diaminoheptanedioate <=> meso-2,6-Diaminoheptanedioate (R02735, EC 5.1.1.7). Catalysed by diaminopimelate epimerase: EMIHUDRAFT_212438.
7) meso-2,6-Diaminoheptanedioate => L-Lysine. meso-2,6-Diaminoheptanedioate <=> L-Lysine + CO2 (R00451, EC 4.1.1.20). Catalysed by diaminopimelate decarboxylase: EMIHUDRAFT_438904.

Further reactions
- 2-Oxoadipate <=> L-2-Aminoadipate. L-2-Aminoadipate + 2-Oxoglutarate <=> 2-Oxoadipate + L-Glutamate (R01939, EC 2.6.1.39). Catalysed by kynurenine/2-aminoadipate aminotransferase: EMIHUDRAFT_452800, EMIHUDRAFT_470587, EMIHUDRAFT_68512, EMIHUDRAFT_95037.
- L-Homoserine <=> L-Aspartate 4-semialdehyde. L-Homoserine + NAD+ <=> L-Aspartate 4-semialdehyde + NADH + H+ (R01773, EC 1.1.1.3). Catalysed by homoserine dehydrogenase: EMIHUDRAFT_252925; bifunctional aspartokinase / homoserine dehydrogenase 1: EMIHUDRAFT_456186.
- L-Homoserine <=> L-Aspartate 4-semialdehyde. L-Homoserine + NADP+ <=> L-Aspartate 4-semialdehyde + NADPH + H+ (R01775, EC 1.1.1.3). Catalysed by homoserine dehydrogenase: EMIHUDRAFT_252925; bifunctional aspartokinase / homoserine dehydrogenase 1: EMIHUDRAFT_456186.

Modules complete in this genome
- Lysine biosynthesis, DAP aminotransferase pathway, aspartate => lysine (M00527)
